Organism: Paraburkholderia panacisoli. Proteins placed by automatic annotation (unreviewed entries).

Member: pyrroloquinoline-quinone synthase (EC 1.3.3.11). Genes: pqqC (FVF58_22585, A0A5B0GZ77)
  6-(2-amino-2-carboxyethyl)-7,8-dioxo-1,2,3,4,7,8-hexahydroquinoline-2,4-dicarboxylate + 3 O2 = pyrroloquinoline quinone + 2 H2O2 + 2 H2O + H(+) [RHEA:10692]
Member: PqqA peptide cyclase (EC 1.21.98.4). Genes: pqqE (FVF58_22595, A0A5B0GZA4)
  [PQQ precursor protein] + S-adenosyl-L-methionine = E-Y cross-linked-[PQQ precursor protein] + 5'-deoxyadenosine + L-methionine + H(+) [RHEA:56836]
Other members. Genes: pqqD (FVF58_22590, A0A5B0GZ69), pqqA (FVF58_22515, A0A5B0GZ87), pqqB (FVF58_22580, A0A5B0GZB8), pqqD (FVF58_15100, A0A5B0H7V4), pqqA (FVF58_15090, A0A5B0H8F9), pqqA (FVF58_04800, A0A5B0HGZ8)

Pathway: pyrroloquinoline quinone biosynthesis (cofactor biosynthesis) in Paraburkholderia panacisoli.
